Cellulose degradation in Aspergillus parasiticus

Class: Glycan metabolism. Proteins placed by automatic annotation (unreviewed entries).

Other members. Genes: BDV34DRAFT_230503 (A0A5N6D4K6), BDV34DRAFT_229528 (A0A5N6D7Q2), BDV34DRAFT_171654 (A0A5N6D8D2), BDV34DRAFT_167674 (A0A5N6D9M5), BDV34DRAFT_234068 (A0A5N6DR55), BDV34DRAFT_233803 (A0A5N6DT53), BDV34DRAFT_222675 (A0A5N6DTS9), BDV34DRAFT_31603 (A0A5N6DYA6), BDV34DRAFT_188149 (A0A5N6DYB2), BDV34DRAFT_220253 (A0A5N6E0P7), BDV34DRAFT_219428 (A0A5N6E3Y8)
